One subsystem of AGORA2 Anaerobacillus macyae DSM 16346, a genome-scale metabolic model of Anaerobacillus macyae DSM 16346, version 2.01: 13 reactions and 17 genes.

- 2 Acetyl-CoA <=> Acetoacetyl-CoA + CoA in the cytosol. Acetyl Coenzyme A C-Acetyltransferase (EC 2.3.1.9), encoded by AB986_RS11670 or (AB986_RS03240 or AB986_RS02715 or AB986_RS14620 or AB986_RS09550 or AB986_RS01725) or (AB986_RS02715 or AB986_RS03240 or AB986_RS01725 or AB986_RS14620).
- chorismate + L-glutamine => anthranilate + L-glutamate + H+ + Pyruvate in the cytosol. anthranilate synthase (EC 4.1.3.27), encoded by AB986_RS19950 and AB986_RS02190.
- anthranilate + 5-Phospho-alpha-D-ribose 1-diphosphate => Diphosphate + N-(5-Phospho-D-ribosyl)anthranilate in the cytosol. anthranilate phosphoribosyltransferase (EC 2.4.2.18), encoded by AB986_RS02195.
- N-(5-Phospho-D-ribosyl)anthranilate <=> 1-(2-Carboxyphenylamino)-1-deoxy-D-ribulose 5-phosphate in the cytosol. phosphoribosylanthranilate isomerase (EC 5.3.1.24), encoded by AB986_RS02205.
- 1-(2-Carboxyphenylamino)-1-deoxy-D-ribulose 5-phosphate + H+ => C-(3-Indolyl)-glycerol 3-phosphate + CO2 + H2O in the cytosol. indole-3-glycerol-phosphate synthase (EC 4.1.1.48), encoded by AB986_RS02200.
- C-(3-Indolyl)-glycerol 3-phosphate + L-serine => Glyceraldehyde 3-phosphate + H2O + L-tryptophan in the cytosol. tryptophan synthase (indoleglycerol phosphate) (EC 4.2.1.20), encoded by AB986_RS02215 and AB986_RS02210.
- C-(3-Indolyl)-glycerol 3-phosphate <=> Glyceraldehyde 3-phosphate + Indole in the cytosol. (1S,2R)-1-C-(indol-3-yl)glycerol 3-phosphate (EC 4.2.1.20), encoded by AB986_RS02215 and AB986_RS02210.
- Indole + L-serine => H2O + L-tryptophan in the cytosol. tryptophan synthase (indole) (EC 4.2.1.122, 4.2.1.20), encoded by AB986_RS02210 and AB986_RS02215.
- O2 + L-tryptophan => CO2 + H2O + Indole-3-acetamide in the cytosol. Tryptophan 2-monooxygenase (EC 1.13.12.3), encoded by AB986_RS03230.
- O2 + L-tryptophan => N-formyl-L-kynurenine in the cytosol. L-Tryptophan:Oxygen 2, 3-Oxidoreductase (Decyclizing) (EC 1.13.11.11, 1.13.11.52), encoded by AB986_RS03340.
- N-formyl-L-kynurenine + H2O => L-kynurenine + Formate + H+ in the cytosol. N-Formyl-L-Kynurenine Amidohydrolase (EC 3.5.1.9), encoded by AB986_RS07110.
- chorismate + Ammonium => anthranilate + H2O + H+ + Pyruvate in the cytosol. anthranilate synthase 2 (EC 4.1.3.27), encoded by AB986_RS19950 and AB986_RS02190.
- H2O + 3-hydroxy-L-kynurenine => 3-hydroxyanthranilate + L-alanine in the cytosol. 3-Hydroxy-L-Kynurenine Hydrolase (EC 3.7.1.3), encoded by AB986_RS02455.

Genes: AB986_RS11670, AB986_RS03240, AB986_RS02715, AB986_RS14620, AB986_RS09550, AB986_RS01725, AB986_RS02195, AB986_RS19950, AB986_RS02190, AB986_RS07110, AB986_RS02455, AB986_RS02200, AB986_RS03230, AB986_RS02205, AB986_RS03340, AB986_RS02215, AB986_RS02210

Subsystem: Tryptophan metabolism